L-arginine biosynthesis in Streptomyces pristinaespiralis ATCC 25486

Class: Amino-acid biosynthesis. Proteins placed by automatic annotation (unreviewed entries).

Sub-pathway: N(2)-acetyl-L-ornithine from L-glutamate
Step 1 of 4: amino-acid N-acetyltransferase (EC 2.3.1.1); glutamate N-acetyltransferase (EC 2.3.1.35). Genes: argJ (SSDG_01414, B5H8D4)
  L-glutamate + acetyl-CoA = N-acetyl-L-glutamate + CoA + H(+) [RHEA:24292]
  N(2)-acetyl-L-ornithine + L-glutamate = N-acetyl-L-glutamate + L-ornithine [RHEA:15349]
Step 2 of 4: acetylglutamate kinase (EC 2.7.2.8). Genes: argB (SSDG_01413, B5H8D3)
  N-acetyl-L-glutamate + ATP = N-acetyl-L-glutamyl 5-phosphate + ADP [RHEA:14629]
Step 3 of 4: N-acetyl-gamma-glutamyl-phosphate reductase (EC 1.2.1.38). Genes: argC (SSDG_01415, B5H8D5), argC (SSDG_03567, B5HEI2)
  N-acetyl-L-glutamate 5-semialdehyde + phosphate + NADP(+) = N-acetyl-L-glutamyl 5-phosphate + NADPH + H(+) [RHEA:21588]
Step 4 of 4: acetylornithine transaminase (EC 2.6.1.11). Genes: argD (SSDG_01412, B5H8D2)
  N(2)-acetyl-L-ornithine + 2-oxoglutarate = N-acetyl-L-glutamate 5-semialdehyde + L-glutamate [RHEA:18049]

Sub-pathway: carbamoyl phosphate from bicarbonate
Step 1 of 1: carbamoyl-phosphate synthase (glutamine-hydrolyzing) (EC 6.3.5.5). Genes: carA (SSDG_03588, B5HEK3)
  hydrogencarbonate + L-glutamine + 2 ATP + H2O = carbamoyl phosphate + L-glutamate + 2 ADP + phosphate + 2 H(+) [RHEA:18633]
  L-glutamine + H2O = L-glutamate + NH4(+) [RHEA:15889]
Step 1 of 1: carbamoyl-phosphate synthase (glutamine-hydrolyzing) (EC 6.3.5.5); carbamoyl-phosphate synthase (ammonia) (EC 6.3.4.16). Genes: carB (SSDG_03589, B5HEK4)
  hydrogencarbonate + L-glutamine + 2 ATP + H2O = carbamoyl phosphate + L-glutamate + 2 ADP + phosphate + 2 H(+) [RHEA:18633]
  hydrogencarbonate + NH4(+) + 2 ATP = carbamoyl phosphate + 2 ADP + phosphate + 2 H(+) [RHEA:18029]

Sub-pathway: L-arginine from L-ornithine and carbamoyl phosphate
Step 2 of 3: argininosuccinate synthase (EC 6.3.4.5). Genes: argG (SSDG_01408, B5H8C8)
  L-citrulline + L-aspartate + ATP = 2-(N(omega)-L-arginino)succinate + AMP + diphosphate + H(+) [RHEA:10932]
Step 3 of 3: argininosuccinate lyase (EC 4.3.2.1). Genes: argH (SSDG_01407, B5H8C7)
  2-(N(omega)-L-arginino)succinate = fumarate + L-arginine [RHEA:24020]

Not placed at a step:
Other members. Genes: argR (SSDG_01411, B5H8D1)
